Photosynthesis > calvin cycle > ribulose-1,5-bisphosphat carboxylase/oxygenase (RuBisCo) activity > RuBisCo assembly > CPN60 chaperonin heterodimer > subunit alpha
Oryza sativa Kitaake, MapMan bin assignment (PLAZA 5.0)

Identifier: 1.2.1.2.1.1
Parent bin: Photosynthesis > calvin cycle > ribulose-1,5-bisphosphat carboxylase/oxygenase (RuBisCo) activity > RuBisCo assembly > CPN60 chaperonin heterodimer

Genes assigned to this bin (3):
- OsKitaake03g423100
- OsKitaake09g200300
- OsKitaake12g094600
